Guanine degradation in Aquella oligotrophica

Class: Purine metabolism. Proteins placed by automatic annotation (unreviewed entries).

Sub-pathway: xanthine from guanine
Step 1 of 1: guanine deaminase (EC 3.5.4.3). Genes: guaD (CUN60_00640, A0A2I7N327), guaD (CUN60_10320, A0A2I7N889)
  guanine + H2O + H(+) = xanthine + NH4(+) [RHEA:14665]
